Cell cycle organisation > mitosis and meiosis > meiotic recombination > meiotic double strand break initiation > accessory protein (DFO)
Arabidopsis thaliana, MapMan bin assignment (PLAZA 5.0)

Identifier: 13.3.5.2.5
Parent bin: Cell cycle organisation > mitosis and meiosis > meiotic recombination > meiotic double strand break initiation

Genes assigned to this bin (1):
- DFO (uncharacterized protein)
